Rubisco shunt

Organism: Trifolium pratense
Source: RedcloverCyc enzyme list, placed on PMN pathways by enzyme name (computationally predicted pathway/genome database)

Reactions in order:
1. β-D-fructofuranose 6-phosphate + D-glyceraldehyde 3-phosphate <=> D-erythrose 4-phosphate + D-xylulose 5-phosphate (EC 2.2.1.1; 2TRANSKETO-RXN)
   enzyme: transketolase, encoded by TP57577_TGAC_V2_GENE10408, TP57577_TGAC_V2_GENE31327
2. β-D-fructofuranose 6-phosphate + D-erythrose 4-phosphate <=> D-sedoheptulose 7-phosphate + D-glyceraldehyde 3-phosphate (EC 2.2.1.2; TRANSALDOL-RXN)
   enzyme: transaldolase, encoded by TP57577_TGAC_V2_GENE37612, TP57577_TGAC_V2_GENE9718, TP57577_TGAC_V2_GENE12900
3. D-sedoheptulose 7-phosphate + D-glyceraldehyde 3-phosphate <=> D-ribose 5-phosphate + D-xylulose 5-phosphate (EC 2.2.1.1; 1TRANSKETO-RXN)
   enzyme: transketolase, encoded by TP57577_TGAC_V2_GENE10408, TP57577_TGAC_V2_GENE31327
4. D-ribose 5-phosphate <=> D-ribulose 5-phosphate (EC 5.3.1.6; RIB5PISOM-RXN)
   enzyme: ribose-5-phosphate isomerase, encoded by TP57577_TGAC_V2_GENE21843, TP57577_TGAC_V2_GENE6971, TP57577_TGAC_V2_GENE15970, TP57577_TGAC_V2_GENE4877, TP57577_TGAC_V2_GENE6999, TP57577_TGAC_V2_GENE8897, TP57577_TGAC_V2_GENE14107
5. D-xylulose 5-phosphate <=> D-ribulose 5-phosphate (EC 5.1.3.1; RIBULP3EPIM-RXN)
   enzyme: ribulose-phosphate 3-epimerase, encoded by TP57577_TGAC_V2_GENE39334, TP57577_TGAC_V2_GENE38298
   follows step 3
6. D-ribulose 5-phosphate + ATP => H+ + D-ribulose-1,5-bisphosphate + ADP (EC 2.7.1.19; PHOSPHORIBULOKINASE-RXN)
   enzyme: phosphoribulokinase, encoded by TP57577_TGAC_V2_GENE9091
   follows step 4
7. D-ribulose-1,5-bisphosphate + CO2 + H2O => 2 3-phospho-D-glycerate + 2 H+ (EC 4.1.1.39; RIBULOSE-BISPHOSPHATE-CARBOXYLASE-RXN)
   enzyme: ribulose bisphosphate carboxylase, encoded by TP57577_TGAC_V2_GENE40847, TP57577_TGAC_V2_GENE22131, TP57577_TGAC_V2_GENE12989, TP57577_TGAC_V2_GENE32455, TP57577_TGAC_V2_GENE32462, TP57577_TGAC_V2_GENE40756
8. 3-phospho-D-glycerate <=> 2-phospho-D-glycerate (EC 5.4.2.12; 3PGAREARR-RXN)
   enzyme: 2,3-bisphosphoglycerate-independent phosphoglycerate mutase, encoded by TP57577_TGAC_V2_GENE3251, TP57577_TGAC_V2_GENE11470, TP57577_TGAC_V2_GENE3169
9. 2-phospho-D-glycerate <=> phosphoenolpyruvate + H2O (EC 4.2.1.11; 2PGADEHYDRAT-RXN)
   enzyme: enolase, encoded by TP57577_TGAC_V2_GENE21308, TP57577_TGAC_V2_GENE28360, TP57577_TGAC_V2_GENE10652, TP57577_TGAC_V2_GENE35255, TP57577_TGAC_V2_GENE1319
   follows step 7
10. H+ + phosphoenolpyruvate + ADP => pyruvate + ATP (EC 2.7.1.40; PEPDEPHOS-RXN)
   enzyme: pyruvate kinase, encoded by TP57577_TGAC_V2_GENE31407, TP57577_TGAC_V2_GENE7745, TP57577_TGAC_V2_GENE25219, TP57577_TGAC_V2_GENE2556, TP57577_TGAC_V2_GENE36692, TP57577_TGAC_V2_GENE27538, TP57577_TGAC_V2_GENE31307, TP57577_TGAC_V2_GENE560, TP57577_TGAC_V2_GENE34095, TP57577_TGAC_V2_GENE4009, TP57577_TGAC_V2_GENE27032, TP57577_TGAC_V2_GENE36416, TP57577_TGAC_V2_GENE21150, TP57577_TGAC_V2_GENE36074, TP57577_TGAC_V2_GENE5655, TP57577_TGAC_V2_GENE22811
   follows step 7

Genes (45): TP57577_TGAC_V2_GENE10408, TP57577_TGAC_V2_GENE31327, TP57577_TGAC_V2_GENE37612, TP57577_TGAC_V2_GENE9718, TP57577_TGAC_V2_GENE12900, TP57577_TGAC_V2_GENE21843, TP57577_TGAC_V2_GENE6971, TP57577_TGAC_V2_GENE15970, TP57577_TGAC_V2_GENE4877, TP57577_TGAC_V2_GENE6999, TP57577_TGAC_V2_GENE8897, TP57577_TGAC_V2_GENE14107, TP57577_TGAC_V2_GENE39334, TP57577_TGAC_V2_GENE38298, TP57577_TGAC_V2_GENE9091, TP57577_TGAC_V2_GENE40847, TP57577_TGAC_V2_GENE22131, TP57577_TGAC_V2_GENE12989, TP57577_TGAC_V2_GENE32455, TP57577_TGAC_V2_GENE32462, TP57577_TGAC_V2_GENE40756, TP57577_TGAC_V2_GENE3251, TP57577_TGAC_V2_GENE11470, TP57577_TGAC_V2_GENE3169, TP57577_TGAC_V2_GENE21308, TP57577_TGAC_V2_GENE28360, TP57577_TGAC_V2_GENE10652, TP57577_TGAC_V2_GENE35255, TP57577_TGAC_V2_GENE1319, TP57577_TGAC_V2_GENE31407, TP57577_TGAC_V2_GENE7745, TP57577_TGAC_V2_GENE25219, TP57577_TGAC_V2_GENE2556, TP57577_TGAC_V2_GENE36692, TP57577_TGAC_V2_GENE27538, TP57577_TGAC_V2_GENE31307, TP57577_TGAC_V2_GENE560, TP57577_TGAC_V2_GENE34095, TP57577_TGAC_V2_GENE4009, TP57577_TGAC_V2_GENE27032, TP57577_TGAC_V2_GENE36416, TP57577_TGAC_V2_GENE21150, TP57577_TGAC_V2_GENE36074, TP57577_TGAC_V2_GENE5655, TP57577_TGAC_V2_GENE22811

Identifier: PWY-5723
Pathway class: Generation of Precursor Metabolites and Energy
Linked pathways: pyruvate -> pyruvate decarboxylation to acetyl CoA
Evidence in the reference record: computational

Summary (from the reference record of this pathway):
Oil is a major carbon reserve in most plant seeds. Conversion of carbohydrates to oil is generally achieved by glycolysis I (from glucose 6-phosphate) and glycolysis IV (plant cytosol). Pyruvate, the end product of glycolysis, is further decarboxylated to acetyl-CoA, the precursor for fatty acid and oil biosynthesis. However, in the process, one-third of carbon is lost as CO2. An elegant experiment recently reported by Schwender et. al.[PMID 15592419], illustrated the existence of a Rubisco shunt. Comparing to glycolysis, the Rubisco shunt results in an increase of carbon conversion efficiency, yielding 20% more acetyl-CoA with 40% less carbon loss. They further showed that in oilseed rape, the Rubisco shunt is responsible for the production of 37% -75% of phosphoglycerate in the developing embryo. There are three stages in the Rubisco shunt. Stage I is composed of the non-oxidative pentose phosphate pathway (in reverse direction of what is shown in pentose phosphate pathway (non-oxidative branch)), where a series re-arrangement of carbon skeleton converts the six-carbon sugar fructose-6-phosphate to the five-carbon sugar ribulose-5-phosphate. Ribulose-5-phosphate is further converted to ribulose-1,5-bisphosphate. The net change is: 5 fructose-6-phosphate = 6 ribulose-1,5-bisphosphate Stage II is catalyzed by the carboxylase activity of Rubisco, which fixes one molecule CO2 with one molecule ribulose-1,5-bisphosphate yielding two molecules three-carbon phosphoglycerate. The net change is: 6 ribulose-1,5-bisphosphate + 6 CO2 = 12 phosphoglycerate In stage III, phosphoglycerate is converted to pyruvate via the later steps of glycolysis. Pyruvate is further metabolized to acetyl-CoA which fuels fatty acid biosynthesis (fatty acid biosynthesis initiation I and seed oil (diacylglycerol and triacylglycerol biosynthesis) accumulation. The net change is: 12 phosphoglycerate = 12 acetyl-CoA + 12 CO2 Overall, the net carbon stoichiometry via Rubisco shunt is: 5 fructose-6-phosphate = 12 acetyl-CoA + 6 CO2 Comparing to glycolysis: 5 fructose-6-phosphate = 10 acetyl-CoA + 10 CO2 Thus Rubisco shunt allows the conversion of carbohydrate into 20% more acetyl-CoA than glycolysis, and has 40% less carbon loss as CO2. Note that there is no active Calvin-Benson-Bassham cycle following the Rubisco step in developing seeds. This allows the continuation of Rubisco shunt to stage III. The whole pathway is located in the plastid.
